7,8-dihydroneopterin triphosphate biosynthesis in Flavobacterium alvei

Class: Cofactor biosynthesis. Proteins placed by automatic annotation (unreviewed entries).

Sub-pathway: 7,8-dihydroneopterin triphosphate from GTP
Step 1 of 1: GTP cyclohydrolase I (EC 3.5.4.16). Genes: folE (C3L50_15405, A0A2S5A1Q4), folE (C3L50_00675, A0A2S5AEY0)
  GTP + H2O = 7,8-dihydroneopterin 3'-triphosphate + formate + H(+) [RHEA:17473]
